Urea degradation in Enemella evansiae

Class: Nitrogen metabolism. Proteins placed by automatic annotation (unreviewed entries).

Sub-pathway: CO(2) and NH(3) from urea (urease route)
Step 1 of 1: urease (EC 3.5.1.5). Genes: ureA (CGZ94_18940, A0A255G5Q9), ureC (CGZ94_18930, A0A255GA39)
  urea + 2 H2O + H(+) = hydrogencarbonate + 2 NH4(+) [RHEA:20557]
